L-arabinan degradation in Calocera viscosa TUFC12733

Class: Glycan metabolism. Proteins placed by automatic annotation (unreviewed entries).

Other members. Genes: CALVIDRAFT_555940 (A0A167L361), CALVIDRAFT_477442 (A0A167Q5Y6), CALVIDRAFT_510987 (A0A167Q612)
